MapMan bin: Chromatin organisation > post-translational histone modification > histone lysine methylation > JmjC group histone demethylase activities > histone demethylase (PKDM12)
Species: Asparagus officinalis
Database: MapMan bin assignment (PLAZA 5.0)
Identifier: 12.3.3.8.8
Parent bin: Chromatin organisation > post-translational histone modification > histone lysine methylation > JmjC group histone demethylase activities

Genes assigned to this bin (1):
- evm.TU.AsparagusV1_01.3334.V1.1
